Selenocysteinyl-tRNA(Sec) biosynthesis in Candidatus Entotheonella gemina

Class: Aminoacyl-tRNA biosynthesis. Proteins placed by automatic annotation (unreviewed entries).

Sub-pathway: L-seryl-tRNA(Sec) from L-serine and tRNA(Sec)
Step 1 of 1: serine--tRNA ligase (EC 6.1.1.11). Genes: serS (ETSY2_23515, W4M608)
  tRNA(Sec) + L-serine + ATP = L-seryl-tRNA(Sec) + AMP + diphosphate + H(+) [RHEA:42580]
  tRNA(Ser) + L-serine + ATP = L-seryl-tRNA(Ser) + AMP + diphosphate + H(+) [RHEA:12292]

Sub-pathway: selenocysteinyl-tRNA(Sec) from L-seryl-tRNA(Sec) (bacterial route)
Step 1 of 1: L-seryl-tRNA(Sec) selenium transferase (EC 2.9.1.1). Genes: selA (ETSY2_10600, W4MD32)
  L-seryl-tRNA(Sec) + selenophosphate + H(+) = L-selenocysteinyl-tRNA(Sec) + phosphate [RHEA:22728]
